Organism: Miscanthus sinensis
Source: MapMan bin assignment (PLAZA 5.0)

Genes assigned to this bin (2):
- Misin03G259200
- Misin04G270100

MapMan bin: RNA processing > pre-mRNA splicing > U12-type-intron-specific minor spliceosome > U11/U12 small nuclear ribonucleoprotein particle (snRNP) > RNA chaperone (U11/U12-31K)
Identifier: 16.2.4.2.3
Parent bin: RNA processing > pre-mRNA splicing > U12-type-intron-specific minor spliceosome > U11/U12 small nuclear ribonucleoprotein particle (snRNP)
